Propanoyl-CoA degradation in Tetradesmus obliquus

Class: Metabolic intermediate metabolism. Proteins placed by automatic annotation (unreviewed entries).

Sub-pathway: succinyl-CoA from propanoyl-CoA
Step 1 of 3: propionyl-CoA carboxylase (EC 6.4.1.3); biotin carboxylase (EC 6.3.4.14). Genes: BQ4739_LOCUS18901 (A0A383WM97)
  propanoyl-CoA + hydrogencarbonate + ATP = (S)-methylmalonyl-CoA + ADP + phosphate + H(+) [RHEA:23720]
  N(6)-biotinyl-L-lysyl-[protein] + hydrogencarbonate + ATP = N(6)-carboxybiotinyl-L-lysyl-[protein] + ADP + phosphate + H(+) [RHEA:13501]
